# Pyruvate metabolism - Castor canadensis (American beaver)
KEGG pathway ccan00620
Organism: Castor canadensis (American beaver) (Eukaryotes > Animals > Mammals > Rodents)
Projected from a reference pathway through KEGG orthologs, so not all of it need apply to this organism.
Class: Metabolism > Carbohydrate metabolism

## Pyruvate oxidation, pyruvate => acetyl-CoA (module M00307, complete in this genome)
Step 1: Pyruvate + Thiamin diphosphate => 2-(alpha-Hydroxyethyl)thiamine diphosphate. Pyruvate + Thiamin diphosphate <=> 2-(alpha-Hydroxyethyl)thiamine diphosphate + CO2 (R00014, EC 1.2.4.1). Catalysed by pyruvate dehydrogenase E1 component subunit alpha: Pdha1 (109688063), Pdha2 (109703069); pyruvate dehydrogenase E1 component subunit beta: Pdhb (109697255).
Step 2: 2-(alpha-Hydroxyethyl)thiamine diphosphate + Enzyme N6-(lipoyl)lysine <=> [Dihydrolipoyllysine-residue acetyltransferase] S-acetyldihydrolipoyllysine + Thiamin diphosphate (R03270, EC 1.2.4.1). Catalysed by pyruvate dehydrogenase E1 component subunit alpha: Pdha1, Pdha2; pyruvate dehydrogenase E1 component subunit beta: Pdhb.
Step 3: [Dihydrolipoyllysine-residue acetyltransferase] S-acetyldihydrolipoyllysine <=> Acetyl-CoA + Enzyme N6-(dihydrolipoyl)lysine. Acetyl-CoA + Enzyme N6-(dihydrolipoyl)lysine <=> CoA + [Dihydrolipoyllysine-residue acetyltransferase] S-acetyldihydrolipoyllysine (R02569, EC 2.3.1.12). Catalysed by pyruvate dehydrogenase E2 component (dihydrolipoyllysine-residue acetyltransferase): Dlat (109694055).
* Alternative to steps 1-3: Pyruvate => Acetyl-CoA. Pyruvate + CoA + NAD+ <=> Acetyl-CoA + CO2 + NADH + H+ (R00209, EC 1.2.1.104). Catalysed by pyruvate dehydrogenase E1 component subunit alpha: Pdha1, Pdha2; pyruvate dehydrogenase E1 component subunit beta: Pdhb; dihydrolipoyl dehydrogenase: Dld (109690110); pyruvate dehydrogenase E2 component (dihydrolipoyllysine-residue acetyltransferase): Dlat.
Step 4: Enzyme N6-(dihydrolipoyl)lysine <=> Enzyme N6-(lipoyl)lysine. Enzyme N6-(dihydrolipoyl)lysine + NAD+ <=> Enzyme N6-(lipoyl)lysine + NADH + H+ (R07618, EC 1.8.1.4). Catalysed by dihydrolipoyl dehydrogenase: Dld.

## Further reactions
* (S)-Malate <=> Pyruvate + CO2. (S)-Malate + NADP+ <=> Pyruvate + CO2 + NADPH + H+ (R00216, EC 1.1.1.40). Catalysed by malate dehydrogenase (oxaloacetate-decarboxylating)(NADP+): Me3 (109679200), Me1 (109689313).
* Oxaloacetate <=> (S)-Malate. (S)-Malate + NAD+ <=> Oxaloacetate + NADH + H+ (R00342, EC 1.1.1.37). Catalysed by malate dehydrogenase: Mdh1 (109685017), Mdh1 (109701612); malate dehydrogenase: Mdh2 (109700987).
* Phosphoenolpyruvate => Pyruvate. ATP + Pyruvate <=> ADP + Phosphoenolpyruvate (R00200, EC 2.7.1.40). Catalysed by pyruvate kinase: Pkm (109698004); pyruvate kinase isozymes R/L: Pklr (109687970).
* Acetyl phosphate => Acetate. Acetyl phosphate + H2O <=> Acetate + Orthophosphate (R00317, EC 3.6.1.7). Catalysed by acylphosphatase: Acyp2 (109683394), Acyp1 (109694001).
* Acetyl-CoA => Acetate. Acetyl-CoA + H2O <=> CoA + Acetate (R00227, EC 3.1.2.1). Catalysed by acetyl-CoA hydrolase: Acot12 (109682295).
* Acetate <=> Acetyl adenylate. ATP + Acetate <=> Diphosphate + Acetyl adenylate (R00316, EC 6.2.1.1). Catalysed by acetyl-CoA synthetase: Acss1 (109691521), Acss2 (109695339).
* Acetyl adenylate <=> Acetyl-CoA. Acetyl adenylate + CoA <=> AMP + Acetyl-CoA (R00236, EC 6.2.1.1). Catalysed by acetyl-CoA synthetase: Acss1, Acss2.
* Acetyl-CoA => Acetoacetyl-CoA. 2 Acetyl-CoA <=> CoA + Acetoacetyl-CoA (R00238, EC 2.3.1.9). Catalysed by acetyl-CoA C-acetyltransferase: Acat2 (109682995), Acat1 (109691015).
* (S)-Malate <=> Pyruvate. (S)-Malate + NAD+ <=> Pyruvate + CO2 + NADH + H+ (R00214, EC 1.1.1.38). Catalysed by malate dehydrogenase (oxaloacetate-decarboxylating): Me2 (109682377).
* Pyruvate => Oxaloacetate. ATP + Pyruvate + HCO3- <=> ADP + Orthophosphate + Oxaloacetate (R00344, EC 6.4.1.1). Catalysed by pyruvate carboxylase: Pc (109687114).
* Acetyl-CoA => Malonyl-CoA. ATP + Acetyl-CoA + HCO3- <=> ADP + Orthophosphate + Malonyl-CoA (R00742, EC 6.4.1.2). Catalysed by acetyl-CoA carboxylase / biotin carboxylase 2: Acacb (109690552); acetyl-CoA carboxylase / biotin carboxylase 1: Acaca (109695455).
* (R)-Lactate => Pyruvate. (R)-Lactate + 2 Ferricytochrome c <=> Pyruvate + 2 Ferrocytochrome c + 2 H+ (R00197, EC 1.1.2.4). Catalysed by D-lactate dehydrogenase (cytochrome): Ldhd (109684021).
* Phosphoenolpyruvate => Pyruvate. Nucleoside triphosphate + Pyruvate <=> NDP + Phosphoenolpyruvate (R02320, EC 2.7.1.40). Catalysed by pyruvate kinase: Pkm; pyruvate kinase isozymes R/L: Pklr.
* Oxaloacetate <=> Phosphoenolpyruvate. GTP + Oxaloacetate <=> GDP + Phosphoenolpyruvate + CO2 (R00431, EC 4.1.1.32). Catalysed by phosphoenolpyruvate carboxykinase (GTP): Pck1 (109676152), Pck2 (109686727).
* Oxaloacetate <=> Phosphoenolpyruvate. ITP + Oxaloacetate <=> IDP + Phosphoenolpyruvate + CO2 (R00726, EC 4.1.1.32). Catalysed by phosphoenolpyruvate carboxykinase (GTP): Pck1, Pck2.
* (S)-Malate <=> Fumarate. (S)-Malate <=> Fumarate + H2O (R01082, EC 4.2.1.2). Catalysed by fumarate hydratase, class II: Fh (109693425).
* (S)-Lactate <=> Pyruvate. (S)-Lactate + NAD+ <=> Pyruvate + NADH + H+ (R00703, EC 1.1.1.27). Catalysed by L-lactate dehydrogenase: 109675684, Ldhal6b (109681913), Ldhb (109684213), 109696003, Ldha (109696004).
* Ethanol <=> Acetaldehyde. Ethanol + NADP+ <=> Acetaldehyde + NADPH + H+ (R00746, EC 1.1.1.2). Catalysed by alcohol dehydrogenase (NADP+): Akr1a1 (109698640).
* Acetaldehyde <=> Acetate. Acetaldehyde + NAD+ + H2O <=> Acetate + NADH + H+ (R00710, EC 1.2.1.3). Catalysed by aldehyde dehydrogenase (NAD+): Aldh1b1 (109682574), Aldh16a1 (109683894), Aldh3a2 (109688191), Aldh2 (109695403); aldehyde dehydrogenase family 9 member A1: Aldh9a1 (109693621); aldehyde dehydrogenase family 7 member A1: Aldh7a1 (109699996).
* Ethanol <=> Acetaldehyde. Ethanol + NAD+ <=> Acetaldehyde + NADH + H+ (R00754, EC 1.1.1.1). Catalysed by S-(hydroxymethyl)glutathione dehydrogenase / alcohol dehydrogenase: Adh5 (109693545); alcohol dehydrogenase 1/7: 109676944, 109677106, 109695325, Adh1c (109695326), Adh7 (109697418); alcohol dehydrogenase 4: Adh4 (109693542).
* (R)-S-Lactoylglutathione => (R)-Lactate. (R)-S-Lactoylglutathione + H2O <=> Glutathione + (R)-Lactate (R01736, EC 3.1.2.6). Catalysed by hydroxyacylglutathione hydrolase: Hagh (109690175).
* (R)-Lactaldehyde <=> Methylglyoxal. (R)-Lactaldehyde + NAD+ <=> Methylglyoxal + NADH + H+ (R02527, EC 1.1.1.79). Catalysed by glyoxylate/hydroxypyruvate reductase: Grhpr (109682753).
* (R)-S-Lactoylglutathione <=> Methylglyoxal. (R)-S-Lactoylglutathione <=> Glutathione + Methylglyoxal (R02530, EC 4.4.1.5). Catalysed by lactoylglutathione lyase: Glo1 (109678912).

## Other genes on the map
* 109700091: fumarylacetoacetate hydrolase domain-containing protein 2 isoform X1 [K29029; EC 5.3.2.2]

## Modules complete in this genome
* Pyruvate oxidation, pyruvate => acetyl-CoA (M00307)
